A KEGG organism pathway
Organism: Vicia villosa (hairy vetch) (Eukaryotes > Plants > Eudicots > Pea family)
The steps and any description are KEGG's general ones. This genome's genes are matched to them by orthology.

Reaction sequence 1:
1. Phosphoenolpyruvate => Oxaloacetate. Orthophosphate + Oxaloacetate <=> H2O + Phosphoenolpyruvate + CO2 (R00345, EC 4.1.1.31). Catalysed by phosphoenolpyruvate carboxylase: 131643770, 131626761, 131648736, 131632205, 131653424, 131653798, 131620382, 131602367.
2. Oxaloacetate <=> L-Aspartate. L-Aspartate + 2-Oxoglutarate <=> Oxaloacetate + L-Glutamate (R00355, EC 2.6.1.1). Catalysed by aspartate aminotransferase, cytoplasmic: 131660022, 131660041; aspartate aminotransferase, mitochondrial: 131602378.
3. L-Aspartate <=> Oxaloacetate. Reaction R00355 (131660022, 131660041, 131602378), as in step 2 of reaction sequence 1.
4. Oxaloacetate => (S)-Malate. (S)-Malate + NAD+ <=> Oxaloacetate + NADH + H+ (R00342, EC 1.1.1.37). Catalysed by malate dehydrogenase: 131644289, 131595816, 131616072, 131621225; malate dehydrogenase: 131652301, 131635218, 131620371, 131620374, 131602794.
5. (S)-Malate => Pyruvate. (S)-Malate + NAD+ <=> Pyruvate + CO2 + NADH + H+ (R00214, EC 1.1.1.39). Catalysed by malate dehydrogenase (decarboxylating): 131616139, 131616664, 131638323.
6. Pyruvate <=> L-Alanine. L-Alanine + 2-Oxoglutarate <=> Pyruvate + L-Glutamate (R00258, EC 2.6.1.2). Catalysed by alanine transaminase: 131616473; glutamate--glyoxylate aminotransferase: 131650650.
7. L-Alanine <=> Pyruvate. Reaction R00258 (131616473, 131650650), as in step 6 of reaction sequence 1.
8. Pyruvate => Phosphoenolpyruvate. ATP + Pyruvate + Orthophosphate <=> AMP + Phosphoenolpyruvate + Diphosphate (R00206, EC 2.7.9.1). Catalysed by pyruvate, orthophosphate dikinase: 131631970, 131632003.

Reaction sequence 2:
1. Phosphoenolpyruvate => Oxaloacetate. Reaction R00345 (131643770, 131626761, 131648736, 131632205, 131653424, 131653798, 131620382, 131602367), as in step 1 of reaction sequence 1.
2. Oxaloacetate => (S)-Malate. (S)-Malate + NADP+ <=> Oxaloacetate + NADPH + H+ (R00343, EC 1.1.1.82). Catalysed by malate dehydrogenase (NADP+): 131643825.
3. (S)-Malate <=> Pyruvate + CO2. (S)-Malate + NADP+ <=> Pyruvate + CO2 + NADPH + H+ (R00216, EC 1.1.1.40). Catalysed by malate dehydrogenase (oxaloacetate-decarboxylating)(NADP+): 131603831, 131632477, 131654170, 131618124, 131660087, 131660114.
4. Pyruvate => Phosphoenolpyruvate. Reaction R00206 (131631970, 131632003), as in step 8 of reaction sequence 1.

Reaction sequence 3:
1. CO2 + D-Ribulose 1,5-bisphosphate => 3-Phospho-D-glycerate. D-Ribulose 1,5-bisphosphate + CO2 + H2O <=> 2 3-Phospho-D-glycerate (R00024, EC 4.1.1.39). Catalysed by ribulose-bisphosphate carboxylase small chain: 131624339, 131608735, 131608736, 131608737, 131608746, 131608747, 131608748, 131608749, 131608750, 131627916, 131628620, 131652969.
2. 3-Phospho-D-glycerate => 3-Phospho-D-glyceroyl phosphate. ATP + 3-Phospho-D-glycerate <=> ADP + 3-Phospho-D-glyceroyl phosphate (R01512, EC 2.7.2.3). Catalysed by phosphoglycerate kinase: 131624307, 131631725, 131631726, 131652964.
3. 3-Phospho-D-glyceroyl phosphate => D-Glyceraldehyde 3-phosphate. D-Glyceraldehyde 3-phosphate + Orthophosphate + NAD+ <=> 3-Phospho-D-glyceroyl phosphate + NADH + H+ (R01061, EC 1.2.1.12). Catalysed by glyceraldehyde 3-phosphate dehydrogenase (phosphorylating): 131624330, 131624650, 131625217, 131643390, 131644983, 131647416, 131594653, 131630607, 131636836, 131655805. Alternatively: D-Glyceraldehyde 3-phosphate + Orthophosphate + NADP+ <=> 3-Phospho-D-glyceroyl phosphate + NADPH + H+ (R01063, EC 1.2.1.13). Catalysed by glyceraldehyde-3-phosphate dehydrogenase (NADP+) (phosphorylating): 131609872, 131596304, 131660350.
4. D-Glyceraldehyde 3-phosphate <=> Glycerone phosphate (R01015, EC 5.3.1.1). Catalysed by triosephosphate isomerase (TIM): 131610220, 131621401.
5. D-Glyceraldehyde 3-phosphate + Glycerone phosphate => D-Fructose 1,6-bisphosphate. D-Fructose 1,6-bisphosphate <=> Glycerone phosphate + D-Glyceraldehyde 3-phosphate (R01068, EC 4.1.2.13). Catalysed by fructose-bisphosphate aldolase, class I: 131643161, 131644678, 131615676, 131635670, 131653605, 131653621, 131602113, 131602114, 131656563, 131620707.
6. D-Fructose 1,6-bisphosphate => D-Fructose 6-phosphate. D-Fructose 1,6-bisphosphate + H2O <=> D-Fructose 6-phosphate + Orthophosphate (R00762, EC 3.1.3.11). Catalysed by fructose-1,6-bisphosphatase I: 131604874, 131609338, 131645132, 131632489, 131634646, 131653042.
7. D-Fructose 6-phosphate + D-Glyceraldehyde 3-phosphate <=> D-Erythrose 4-phosphate + D-Xylulose 5-phosphate (R01067, EC 2.2.1.1). Catalysed by transketolase: 131648944, 131648995, 131601482, 131601483.
8. D-Erythrose 4-phosphate + Glycerone phosphate => Sedoheptulose 1,7-bisphosphate. Sedoheptulose 1,7-bisphosphate <=> Glycerone phosphate + D-Erythrose 4-phosphate (R01829, EC 4.1.2.13). Catalysed by fructose-bisphosphate aldolase, class I: 131643161, 131644678, 131615676, 131635670, 131653605, 131653621, 131602113, 131602114, 131656563, 131620707.
9. From the product of step 7: D-Erythrose 4-phosphate + D-Fructose 6-phosphate => Sedoheptulose 7-phosphate + D-Glyceraldehyde 3-phosphate. Sedoheptulose 7-phosphate + D-Glyceraldehyde 3-phosphate <=> D-Erythrose 4-phosphate + D-Fructose 6-phosphate (R08575, EC 2.2.1.2). Catalysed by transaldolase: 131603563, 131608711, 131637706.
10. From the product of step 8: Sedoheptulose 1,7-bisphosphate => Sedoheptulose 7-phosphate. Sedoheptulose 1,7-bisphosphate + H2O <=> Sedoheptulose 7-phosphate + Orthophosphate (R01845, EC 3.1.3.37). Catalysed by sedoheptulose-bisphosphatase: 131656122.
11. Sedoheptulose 7-phosphate + D-Glyceraldehyde 3-phosphate <=> D-Ribose 5-phosphate + D-Xylulose 5-phosphate (R01641, EC 2.2.1.1). Catalysed by transketolase: 131648944, 131648995, 131601482, 131601483.
12. D-Ribose 5-phosphate <=> D-Ribulose 5-phosphate (R01056, EC 5.3.1.6). Catalysed by ribose 5-phosphate isomerase A: 131643300, 131610650, 131599780.
13. From the product of step 11: D-Xylulose 5-phosphate => D-Ribulose 5-phosphate. D-Ribulose 5-phosphate <=> D-Xylulose 5-phosphate (R01529, EC 5.1.3.1). Catalysed by ribulose-phosphate 3-epimerase: 131640971, 131635099, 131635491.
14. D-Ribulose 5-phosphate => D-Ribulose 1,5-bisphosphate. ATP + D-Ribulose 5-phosphate <=> ADP + D-Ribulose 1,5-bisphosphate (R01523, EC 2.7.1.19). Catalysed by phosphoribulokinase: 131626056, 131633757.

Further reactions:
  Oxaloacetate => Phosphoenolpyruvate. ATP + Oxaloacetate <=> ADP + Phosphoenolpyruvate + CO2 (R00341, EC 4.1.1.49). Catalysed by phosphoenolpyruvate carboxykinase (ATP): 131641373, 131641376, 131629144, 131651767, 131632650, 131617229, 131619077, 131619079, 131619081, 131620108, 131620110, 131639527.

Compounds on the reference map, across all species:
H2O; CO2; Pyruvate; Oxaloacetate; L-Alanine; L-Aspartate; Phosphoenolpyruvate; D-Fructose 6-phosphate; Glycerone phosphate; D-Ribose 5-phosphate; D-Glyceraldehyde 3-phosphate; (S)-Malate; 3-Phospho-D-glycerate; D-Ribulose 5-phosphate; D-Xylulose 5-phosphate; 3-Phospho-D-glyceroyl phosphate; D-Erythrose 4-phosphate; D-Fructose 1,6-bisphosphate; Sedoheptulose 1,7-bisphosphate; D-Ribulose 1,5-bisphosphate; Sedoheptulose 7-phosphate

This pathway is Carbon fixation in photosynthetic organisms - Vicia villosa (hairy vetch).
KEGG pathway vvo00710
Class: Metabolism > Energy metabolism

Modules complete in this genome:
  C4-dicarboxylic acid cycle, phosphoenolpyruvate carboxykinase type (M00170)
  C4-dicarboxylic acid cycle, NAD - malic enzyme type (M00171)
  C4-dicarboxylic acid cycle, NADP - malic enzyme type (M00172)
  CAM (Crassulacean acid metabolism), dark (M00168)
  CAM (Crassulacean acid metabolism), light (M00169)

Related pathways:
  Glycolysis / Gluconeogenesis; Phenylalanine, tyrosine and tryptophan biosynthesis; Glyoxylate and dicarboxylate metabolism
